# Secondary metabolism > phenolics > flavonoid biosynthesis > flavonols > flavonol synthase

Organism: Lupinus albus
Source: MapMan bin assignment (PLAZA 5.0)

Genes assigned to this bin (5):
Lalb_Chr10g0101941 Lalb_Chr11g0065771 Lalb_Chr17g0343901 Lalb_Chr17g0343911 Lalb_Chr17g0343921

Identifier: 9.2.2.6.1
Parent bin: Secondary metabolism > phenolics > flavonoid biosynthesis > flavonols
